Organism: Rhodoplanes serenus. Proteins placed by automatic annotation (unreviewed entries).

Member: enoyl-[acyl-carrier-protein] reductase (NADH) (EC 1.3.1.9). Genes: fabI_1 (RHODGE_RHODGE_00638, A0A3S4AYX6), fabI_3 (RHODGE_RHODGE_04657, A0A3S4B4U2), fabI_2 (RHODGE_RHODGE_04045, A0A447CYW0)
  a 2,3-saturated acyl-[ACP] + NAD(+) = a (2E)-enoyl-[ACP] + NADH + H(+) [RHEA:10240]
Member: beta-ketoacyl-[acyl-carrier-protein] synthase III (EC 2.3.1.180). Genes: fabH (RHODGE_RHODGE_00062, A0A3S4CEC5)
  malonyl-[ACP] + acetyl-CoA + H(+) = 3-oxobutanoyl-[ACP] + CO2 + CoA [RHEA:12080]
Member: 3-oxoacyl-[acyl-carrier-protein] reductase (EC 1.1.1.100). Genes: fabG_6 (RHODGE_RHODGE_01956, A0A327K057)
  a (3R)-hydroxyacyl-[ACP] + NADP(+) = a 3-oxoacyl-[ACP] + NADPH + H(+) [RHEA:17397]
Member: beta-ketoacyl-[acyl-carrier-protein] synthase I (EC 2.3.1.41); beta-ketoacyl-[acyl-carrier-protein] synthase II (EC 2.3.1.179). Genes: fabF_3 (RHODGE_RHODGE_01958, A0A447CU34)
  a fatty acyl-[ACP] + malonyl-[ACP] + H(+) = a 3-oxoacyl-[ACP] + holo-[ACP] + CO2 [RHEA:22836]
  (9Z)-hexadecenoyl-[ACP] + malonyl-[ACP] + H(+) = 3-oxo-(11Z)-octadecenoyl-[ACP] + holo-[ACP] + CO2 [RHEA:55040]
Other members. Genes: acpP_2 (RHODGE_RHODGE_01957, A0A327K2W2), accB (RHODGE_RHODGE_03958, A0A3S4B3F1), fabA (RHODGE_RHODGE_00636, A0A3S5CY57)

Pathway: fatty acid biosynthesis (lipid metabolism) in Rhodoplanes serenus.
